Organism: Pseudodesulfovibrio senegalensis. Proteins placed by automatic annotation (unreviewed entries).

Sub-pathway: AMP from IMP
Step 1 of 2: adenylosuccinate synthase (EC 6.3.4.4). Genes: purA (F8A88_03750, A0A6N6N6L3)
  IMP + L-aspartate + GTP = N(6)-(1,2-dicarboxyethyl)-AMP + GDP + phosphate + 2 H(+) [RHEA:15753]
Step 2 of 2: adenylosuccinate lyase (EC 4.3.2.2). Genes: F8A88_01165 (A0A6N6N5Z9)
  N(6)-(1,2-dicarboxyethyl)-AMP = fumarate + AMP [RHEA:16853]
  (2S)-2-[5-amino-1-(5-phospho-beta-D-ribosyl)imidazole-4-carboxamido]succinate = 5-amino-1-(5-phospho-beta-D-ribosyl)imidazole-4-carboxamide + fumarate [RHEA:23920]

Pathway: AMP biosynthesis via de novo pathway (purine metabolism) in Pseudodesulfovibrio senegalensis.
